Organism: Schizopora paradoxa. Proteins placed by automatic annotation (unreviewed entries).

Other members. Genes: SCHPADRAFT_826970 (A0A0H2RQ82), SCHPADRAFT_851556 (A0A0H2SB44)

Pathway: ergosterol biosynthesis (steroid metabolism) in Schizopora paradoxa.
